Organism: Tepiditoga spiralis sy52, genome GCF_014701195.1 (Thermotogota); 4 of 10 orthologous groups of one pathway present.

- MetC, Cystathionine gamma-synthase (COG0626; EC 2.5.1.48): IGS63_RS08070 (WP_269777956.1, 382 aa)
  O-succinyl-L-homoserine + L-cysteine = L,L-cystathionine + succinate + H(+)
- MetH1, Methionine synthase I (cobalamin-dependent), methyltransferase domain (COG0646; EC 2.1.1.13): IGS63_RS02080 (WP_190615389.1, 791 aa)
  (6S)-5-methyl-5,6,7,8-tetrahydrofolate + L-homocysteine = (6S)-5,6,7,8-tetrahydrofolate + L-methionine
- MetH2, Methionine synthase I, cobalamin-binding domain (COG1410; EC 2.1.1.13): IGS63_RS02080 (WP_190615389.1, 791 aa)
  (6S)-5-methyl-5,6,7,8-tetrahydrofolate + L-homocysteine = (6S)-5,6,7,8-tetrahydrofolate + L-methionine
- MetK, S-adenosylmethionine synthetase (COG0192; EC 2.5.1.6): IGS63_RS07285 (WP_190613728.1, 402 aa)
  L-methionine + ATP + H2O = S-adenosyl-L-methionine + phosphate + diphosphate
Not found in this genome: ThrA (COG0460), MetA (COG1897), MET2 (COG2021), MET17 (COG2873), MetE (COG0620), MetK2 (COG1812)

Pathway or system: Methionine biosynthesis.
